Transport, Outer Membrane in Actinomadura flavalba DSM 45200
Subsystem of EMBL GEMs Actinomadura flavalba DSM 45200, a genome-scale metabolic model of Actinomadura flavalba DSM 45200. It holds 16 reactions and 3 genes.
The model file names no subsystems; reactions are grouped by the subsystem or pathway that their identifiers have in BiGG, VMH, KEGG or MetaCyc, so a group may be only a fragment of its pathway.

1. 3-methylbutanoic acid transport via diffusion (extracellular to periplasm) (3MBtex)
   3-Methylbutanoic acid [extracellular space] <-> 3-Methylbutanoic acid [periplasm]
   Genes: WP_051108834.1

2. 4-hydroxybenzaldehyde transport via diffusion (extracellular to periplasm) (4HBALDtex)
   4-Hydroxybenzaldehyde [extracellular space] <-> 4-Hydroxybenzaldehyde [periplasm]
   Genes: WP_051108834.1

3. 4-Hydroxybenzoate transport (extracellular) (4HBZtex)
   4-Hydroxybenzoate [extracellular space] <-> 4-Hydroxybenzoate [periplasm]
   Genes: WP_051108834.1

4. Arsenate transporter (extracellular to periplasm) (ASO4tex)
   Arsenate [extracellular space] <-> Arsenate [periplasm]
   Genes: WP_051108834.1

5. Benzyl alcohol transport via diffusion (extraorganism to periplasm) (BZALCtex)
   Benzyl alcohol [periplasm] <-> Benzyl alcohol [extracellular space]
   Genes: WP_051108834.1

6. Catechol transport via diffusion  extracellular to periplasm (CATECHOLtex)
   Catechol [extracellular space] <-> Catechol [periplasm]

7. CHOLS LPAREN ex RPAREN (CHOLS_ex)
   Choline sulfate [extracellular space] <-> Choline sulfate [periplasm]
   Genes: WP_033424769.1

8. Deoxyadenosine transport via diffusion (extracellular to periplasm) (DADNtex)
   Deoxyadenosine [extracellular space] <-> Deoxyadenosine [periplasm]

9. Deoxycytidine transport via diffusion (extracellular to periplasm) (DCYTtex)
   Deoxycytidine [extracellular space] <-> Deoxycytidine [periplasm]

10. Guanine transport via diffusion (extracellular to periplasm) (GUAtex)
   Guanine [extracellular space] <-> Guanine [periplasm]
   Genes: WP_051108834.1

11. 4-hydroxyphenylacetate transport via diffusion (extracellular to periplasm) (HPAtex)
   4-Hydroxyphenylacetate [extracellular space] <-> 4-Hydroxyphenylacetate [periplasm]
   Genes: WP_018656135.1

12. Isobutyrate transport via diffusion (extracellular to periplasm) (IBTtex)
   Isobutyrate [extracellular space] <-> Isobutyrate [periplasm]
   Genes: WP_051108834.1

13. Oxalate:Formate antiporter (extracellular to periplasm) (OXFOtex)
   Oxalate [extracellular space] <-> Oxalate [periplasm]
   Genes: WP_051108834.1

14. Protoheme transport irreversible out via diffusion (periplasm to extracellular) (PHEMEtiex)
   Protoheme [periplasm] -> Protoheme [extracellular space]

15. Toluene  outer membrane porin transport (TOLtex)
   Toluene [extracellular space] <-> Toluene [periplasm]
   Genes: WP_051108834.1

16. Uridine transport via diffusion (extracellular to periplasm) (URItex)
   Uridine [extracellular space] <-> Uridine [periplasm]